19 > 3 > 1 > 1 > 3
Solanum tuberosum, MapMan bin assignment (Mercator4 v7, UniTato)

Identifier: 19.3.1.1.3
Parent bin: 19 > 3 > 1 > 1

Genes assigned to this bin (15):
Soltu.DM.02G016330, Soltu.DM.12G008370, Soltu.DM.03G001820, Soltu.DM.12G008360, Soltu.DM.02G016310, Soltu.DM.10G017390, Soltu.DM.02G016140, Soltu.DM.02G016210, Soltu.DM.12G008380, Soltu.DM.03G001810, Soltu.DM.02G016320, Soltu.DM.02G016230, Soltu.DM.02G016200, Soltu.DM.02G016190, Soltu.DM.02G016220
